EMBL GEMs Sporomusa malonica DSM 5090: Lipids
Organism: Sporomusa malonica DSM 5090
7 reactions and 6 genes.
The model file names no subsystems; reactions are grouped by the subsystem or pathway that their identifiers have in BiGG, VMH, KEGG or MetaCyc, so a group may be only a fragment of its pathway.

1. Acetyl CoA C acyltransferase  decanoyl CoA (ACACT5r_1), EC 2.3.1.16
   Acetyl-CoA + Decanoyl CoA <-> 3-Oxododecanoyl-CoA + Coenzyme A  (cytosol)
   Genes: WP_084577630.1

2. Acetyl CoA C acyltransferase  dodecanoyl CoA (ACACT6r_1)
   Acetyl-CoA + Dodecanoyl CoA n C120CoA <-> 3-Oxotetradecanoyl-CoA + Coenzyme A  (cytosol)
   Genes: WP_084577630.1

3. Acyl CoA dehydrogenase  2 methylbutnoyl CoA (ACOAD20), EC 1.3.99.2
   O2 + 2 2-Methylbutanoyl-CoA -> 2 H2O + 2 Trans-2-Methylbut-2-enoyl-CoA  (cytosol)
   Genes: WP_084576917.1

4. Acyl CoA dehydrogenase  decanoyl CoA (ACOAD4_1), EC 1.1.1, 1.3.99.3
   Nicotinamide adenine dinucleotide + Decanoyl CoA <-> Trans-Dec-2-enoyl-CoA + H+ + Nicotinamide adenine dinucleotide - reduced  (cytosol)
   Genes: WP_084575645.1

5. Acyl CoA dehydrogenase  dodecanoyl CoA (ACOAD5_1)
   Nicotinamide adenine dinucleotide + Dodecanoyl CoA n C120CoA <-> H+ + Nicotinamide adenine dinucleotide - reduced + Trans Dodec 2 enoyl CoA  (cytosol)
   Genes: WP_084575645.1

6. 3 hydroxyacyl CoA dehydrogenase (HACOADr)
   Nicotinamide adenine dinucleotide + 3-Hydroxy-2-methylpropanoate -> H+ + Nicotinamide adenine dinucleotide - reduced + S Methylmalonate semialdehyde  (cytosol)
   Genes: WP_084577631.1

7. B-ketoacyl synthetase (n-C14:0) (KAS2), EC 2.3.1.41
   Acetyl-CoA + 17 H+ + 6 Malonyl-CoA + 12 Nicotinamide adenine dinucleotide phosphate - reduced -> 6 CO2 + 7 Coenzyme A + 5 H2O + 12 Nicotinamide adenine dinucleotide phosphate + Tetradecanoate (n-C14:0)  (cytosol)
   Genes: WP_084574942.1 and WP_084575466.1

Genes: WP_084577630.1, WP_084576917.1, WP_084575645.1, WP_084577631.1, WP_084574942.1, WP_084575466.1